AMP biosynthesis via salvage pathway in Pararcticibacter amylolyticus

Class: Purine metabolism. Proteins placed by automatic annotation (unreviewed entries).

Sub-pathway: AMP from ADP
Step 1 of 1: adenylate kinase (EC 2.7.4.3). Genes: adk (DDR33_18935, A0A2U2PCK4)
  AMP + ATP = 2 ADP [RHEA:12973]

Sub-pathway: AMP from adenine
Step 1 of 1: adenine phosphoribosyltransferase (EC 2.4.2.7). Genes: apt (DDR33_18855, A0A2U2PDA7)
  AMP + diphosphate = 5-phospho-alpha-D-ribose 1-diphosphate + adenine [RHEA:16609]
